Organism: Cannabis sativa Purple Kush
Source: Csativa_pkCyc enzyme list, placed on PMN pathways by enzyme name (computationally predicted pathway/genome database)

Steps:
1. 2 superoxide + 2 H+ => hydrogen peroxide + dioxygen (EC 1.15.1.1; location: periplasm (sensu Gram-negative Bacteria), cytosol)
   enzyme: superoxide dismutase, encoded by PK27615.1, PK15560.1, PK21106.1, PK18822.1, PK03766.1, PK05805.1, PK09528.1, PK28404.1, PK06348.1, PK15773.1, PK08910.1, PK19134.1, PK23857.1, PK08971.1, PK14589.1, PK02662.1
2. 2 hydrogen peroxide => 2 H2O + dioxygen (EC 1.11.1.6, 1.11.1.21; location: periplasm (sensu Gram-negative Bacteria), cytosol)
   enzyme: catalase, encoded by PK00528.1, PK17919.1, PK22609.1, PK22302.1, PK10211.1, PK25604.1
3. hydrogen peroxide + Fe2+ => hydroxyl radical + OH- + Fe3+ (spontaneous)
   follows step 1
4. 2 glutathione + hydrogen peroxide => glutathione disulfide + 2 H2O (EC 1.11.1.9)
   enzyme: glutathione peroxidase, encoded by PK08782.1, PK26368.1, PK12913.1, PK07576.1, PK24666.1, PK04752.1, PK16570.1, PK21271.1, PK26378.1
   follows step 1

Genes (31): PK27615.1, PK15560.1, PK21106.1, PK18822.1, PK03766.1, PK05805.1, PK09528.1, PK28404.1, PK06348.1, PK15773.1, PK08910.1, PK19134.1, PK23857.1, PK08971.1, PK14589.1, PK02662.1, PK00528.1, PK17919.1, PK22609.1, PK22302.1, PK10211.1, PK25604.1, PK08782.1, PK26368.1, PK12913.1, PK07576.1, PK24666.1, PK04752.1, PK16570.1, PK21271.1, PK26378.1

This is the pathway reactive oxygen species degradation

Identifier: DETOX1-PWY-1
Synonyms: removal of superoxide radicals
Pathway class: Reactive Oxygen Species Degradation
Sub-pathways: superoxide radicals degradation
Evidence in the reference record: computational
